# Longevity regulating pathway - multiple species - Anopheles moucheti
KEGG pathway amou04213
Organism: Anopheles moucheti (Eukaryotes > Animals > Insects > Diptera)
The steps and any description are KEGG's general ones. This genome's genes are matched to them by orthology.
Only part of this genome's gene assignments is listed here.
Class: Organismal Systems > Aging

Interactions and regulation (reference wiring, genes placed by orthology)
* 128309594 [INS]/128310331 [INS] activates 128297837 [INSR].
* Ras85D activates Pi3K92E/Pi3K21B.
* Pi3K92E/Pi3K21B activates Phosphatidylinositol-3,4,5-trisphosphate.
* Phosphatidylinositol-3,4,5-trisphosphate activates Akt.
* Akt activates rut group (rut, Adcy2, Ac3, Adcy8, Ac13E).
* Akt inhibits foxo by phosphorylation.
* Akt activates Tor/raptor by phosphorylation.
* Akt indirectly activates alc/128299778 [PRKAA].
* rut group activates 3',5'-Cyclic AMP.
* 3',5'-Cyclic AMP activates Pka-C1/128305965 [PKA].
* Pka-C1/128305965 [PKA] inhibits foxo by phosphorylation.
* foxo induces expression of 128301940 [katE] and Atg5.
* alc/128299778 [PRKAA] inhibits Tor/raptor.
* Tor/raptor activates S6k by phosphorylation.
* foxo induces expression of Sod3 group (Sod3, 128296793 [SOD1], 128299301 [SOD1], 128304537 [SOD1]) and 128299219 [HSPA1_6_8] group (128299219 [HSPA1_6_8], 128299302 [HSPA1_6_8], 128299328 [HSPA1_6_8], 128299345 [HSPA1_6_8], 128299370 [HSPA1_6_8], 128305029 [HSPA1_6_8], 128300506 [CRYAB], 128300507 [CRYAB], 128305139 [CRYAB], 128305140 [CRYAB]).
* Tor/raptor inhibits Thor.
* Thor induces expression of Sod3 group and 128299219 [HSPA1_6_8] group.
* 128297837 [INSR] activates Pi3K92E.
* Pi3K92E activates Phosphatidylinositol-3,4,5-trisphosphate.
* S6k inhibits fkh.
* fkh induces expression of 128301940 [katE].
* Ras85D activates ACXD.
* ACXD activates 3',5'-Cyclic AMP.

Genes
* Pi3K92E (128306871): phosphatidylinositol 4,5-bisphosphate 3-kinase catalytic subunit beta isoform [K00922; EC 2.7.1.153]
* ACXD (128301323): adenylyl cyclase X E [K01768; EC 4.6.1.1]
* Pi3K21B (128300726): phosphoinositide-3-kinase regulatory subunit alpha/beta/delta [K02649]
* 128299219: heat shock 70 kDa protein cognate 4-like [K03283]
* 128299302: heat shock protein 70 A1 isoform X1 [K03283]
* 128299328: heat shock protein 70 A1-like isoform X1 [K03283]
* 128299345: heat shock protein 70 A1-like isoform X1 [K03283]
* 128299370: heat shock protein 70 A1-like isoform X1 [K03283]
* 128305029: heat shock 70 kDa protein cognate 4-like [K03283]
* 128301940: catalase-like [K03781; EC 1.11.1.6]
* 128305965: cAMP-dependent protein kinase catalytic subunit alpha-like [K04345; EC 2.7.11.11]
* Pka-C1 (128310902): cAMP-dependent protein kinase catalytic subunit 1 [K04345; EC 2.7.11.11]
* Akt (128310836): RAC serine/threonine-protein kinase [K04456; EC 2.7.11.1]
* 128309594: LIRP-like [K04526]
* 128310331: probable insulin-like peptide 2 [K04526]
* 128297837: insulin-like receptor [K04527; EC 2.7.10.1]
* 128296793: uncharacterized protein LOC128296793 [K04565; EC 1.15.1.1]
* 128299301: superoxide dismutase [Cu-Zn]-like [K04565; EC 1.15.1.1]
* 128304537: superoxide dismutase [Cu-Zn] [K04565; EC 1.15.1.1]
* Sod3 (128305109): uncharacterized protein LOC128305109 [K04565; EC 1.15.1.1]
* S6k (128300240): ribosomal protein S6 kinase beta-2 [K04688; EC 2.7.11.1]
* HDAC1 (128305514): histone deacetylase HDAC1 [K06067; EC 3.5.1.98]
* 128299778: 5'-AMP-activated protein kinase catalytic subunit alpha-2-like [K07198; EC 2.7.11.31]
* alc (128305943): 5'-AMP-activated protein kinase, regulatory beta subunit [K07199]
* Tor (128303609): serine/threonine-protein kinase Tor [K07203; EC 2.7.11.1]
* raptor (128303317): regulatory associated protein of mTOR [K07204]
* Ras85D (128299410): GTPase KRas [K07827]
* fkh (128309599): forkhead box protein A2, hepatocyte nuclear factor 3-beta [K08035]
* rut (128307435): Ca(2+)/calmodulin-responsive adenylate cyclase [K08041; EC 4.6.1.1]
* Adcy2 (128299462): adenylate cyclase type 2 [K08042; EC 4.6.1.1]
* Ac3 (128302096): adenylate cyclase type 3 [K08043; EC 4.6.1.1]
* Adcy8 (128301920): adenylyl cyclase 78C [K08048; EC 4.6.1.1]
* Ac13E (128306395): adenylate cyclase type 9 [K08049; EC 4.6.1.1]
* Atg5 (128309642): autophagy-related protein 5 [K08339]
* foxo (128299111): forkhead box protein O3 [K09408]
* 128300506: protein lethal(2)essential for life-like [K09542]
* 128300507: protein lethal(2)essential for life-like [K09542]
* 128305139: protein lethal(2)essential for life-like [K09542]
* 128305140: protein lethal(2)essential for life-like isoform X1 [K09542]
* Thor (128300735): eukaryotic translation initiation factor 4E-binding protein [K18644]
* Ilp7 (128298145): insulin-like peptide 7 [K19805]
